Spermidine biosynthesis in Cohnella luojiensis

Class: Amine and polyamine biosynthesis. Proteins placed by automatic annotation (unreviewed entries).

Sub-pathway: spermidine from putrescine
Step 1 of 1: spermidine synthase (EC 2.5.1.16). Genes: speE (E2980_21875, A0A4Y8LNH9), speE (E2980_12165, A0A4Y8LW43)
  S-adenosyl 3-(methylsulfanyl)propylamine + putrescine = S-methyl-5'-thioadenosine + spermidine + H(+) [RHEA:12721]
